Methionine biosynthesis in Thauera MZ1T

Genome GCF_000021765.1 (Betaproteobacteria); 7 of 10 orthologous groups present.

- ThrA, Homoserine dehydrogenase (COG0460; EC 1.1.1.3): TMZ1T_RS12290 (WP_004304068.1, 435 aa)
  (1) L-homoserine + NAD(+) = L-aspartate 4-semialdehyde + NADH + H(+). (2) L-homoserine + NADP(+) = L-aspartate 4-semialdehyde + NADPH + H(+)
- MetC, Cystathionine gamma-synthase (COG0626; EC 2.5.1.48): TMZ1T_RS07115 (WP_004308709.1, 382 aa), TMZ1T_RS14610 (WP_012585800.1, 394 aa)
  O-succinyl-L-homoserine + L-cysteine = L,L-cystathionine + succinate + H(+)
- MET2, Homoserine O-acetyltransferase (COG2021; EC 2.3.1.31): TMZ1T_RS19680 (WP_004325782.1, 375 aa)
  L-homoserine + acetyl-CoA = O-acetyl-L-homoserine + CoA
- MET17, O-acetylhomoserine sulfhydrylase (COG2873; EC 2.5.1.49): TMZ1T_RS09445 (WP_004312943.1, 423 aa)
  O-acetyl-L-homoserine + methanethiol = L-methionine + acetate + H(+)
- MetH1, Methionine synthase I (cobalamin-dependent), methyltransferase domain (COG0646; EC 2.1.1.13): TMZ1T_RS02940 (WP_012584533.1, 1232 aa)
  (6S)-5-methyl-5,6,7,8-tetrahydrofolate + L-homocysteine = (6S)-5,6,7,8-tetrahydrofolate + L-methionine
- MetH2, Methionine synthase I, cobalamin-binding domain (COG1410; EC 2.1.1.13): TMZ1T_RS02940 (WP_012584533.1, 1232 aa)
  (6S)-5-methyl-5,6,7,8-tetrahydrofolate + L-homocysteine = (6S)-5,6,7,8-tetrahydrofolate + L-methionine
- MetK, S-adenosylmethionine synthetase (COG0192; EC 2.5.1.6): TMZ1T_RS18610 (WP_004315758.1, 387 aa)
  L-methionine + ATP + H2O = S-adenosyl-L-methionine + phosphate + diphosphate
Not found in this genome: MetA (COG1897), MetE (COG0620), MetK2 (COG1812)
